EMBL GEMs Halomonas korlensis CGMCC 1 6981: Redox Metabolism
Organism: Halomonas korlensis CGMCC 1 6981
4 reactions and 4 genes.
The model file names no subsystems; reactions are grouped by the subsystem or pathway that their identifiers have in BiGG, VMH, KEGG or MetaCyc, so a group may be only a fragment of its pathway.

1. MYCTR
   NADP+ + 2 Mycothiol (reduced) <-> H+ + NADPH + Mycothiol (oxidized - dimer)  (cytosol)
   Genes: WP_089796311.1

2. MYCTR2
   Oxidized glutathione + 2 Mycothiol (reduced) <-> 2 Reduced glutathione + Mycothiol (oxidized - dimer)  (cytosol)
   Genes: WP_089796311.1

3. Peroxidase (multiple substrates) (PRDX), EC 1.11.1.7
   Hydrogen peroxide + Methanol -> Formaldehyde + 2 H2O  (cytosol)
   Genes: WP_089794355.1

4. Aldehyde dehydrogenase  formaldehyde  NAD (ALDD1), EC 1.2.1.46
   Formaldehyde + H2O + NAD+ -> Formate + 2 H+ + NADH  (cytosol)
   Genes: WP_089795999.1 or WP_089796506.1

Genes: WP_089795999.1, WP_089796506.1, WP_089796311.1, WP_089794355.1